Pathway: Ascorbate and aldarate metabolism - Flavobacterium johnsoniae UW101
KEGG pathway fjo00053
Organism: Flavobacterium johnsoniae UW101 (Prokaryotes > Bacteria > Bacteroidota > Flavobacterium)
Genes are placed on KEGG's reference pathway by orthology. The organism may not use every step.
Class: Metabolism > Carbohydrate metabolism

Reactions:
* UDP-glucose => UDP-glucuronate. UDP-glucose + H2O + 2 NAD+ <=> UDP-glucuronate + 2 NADH + 2 H+ (R00286, EC 1.1.1.22). Catalysed by UDPglucose 6-dehydrogenase: Fjoh_0358.
* beta-D-Glucuronoside => D-Glucuronate. H2O + beta-D-Glucuronoside <=> D-Glucuronate + Alcohol (R01478, EC 3.2.1.31). Catalysed by beta-glucuronidase: Candidate Beta-glucuronidase (Fjoh_2082), Candidate beta-glucuronidase (Fjoh_4198).
* L-Ribulose 5-phosphate <=> D-Xylulose 5-phosphate (R05850, EC 5.1.3.4). Catalysed by L-ribulose-5-phosphate 4-epimerase: araD (Fjoh_1120).
* myo-Inositol => D-Glucuronate. myo-Inositol + Oxygen <=> D-Glucuronate + H2O (R01184, EC 1.13.99.1). Catalysed by inositol oxygenase: Fjoh_3119.
* D-Glucuronolactone <=> D-Glucarate. D-Glucuronolactone + NAD+ + 2 H2O <=> D-Glucarate + NADH + H+ (R02957, EC 1.2.1.3). Catalysed by aldehyde dehydrogenase (NAD+): Fjoh_4713.
* 2,5-Dioxopentanoate <=> 2-Oxoglutarate. 2,5-Dioxopentanoate + NADP+ + H2O <=> 2-Oxoglutarate + NADPH + H+ (R00264, EC 1.2.1.3). Catalysed by aldehyde dehydrogenase (NAD+): Fjoh_4713.
